Histidine metabolism - Streptococcus lutetiensis
KEGG pathway slu00340
Organism: Streptococcus lutetiensis (Prokaryotes > Bacteria > Bacilli > Streptococcus)
The steps and any description are KEGG's general ones. This genome's genes are matched to them by orthology.
Class: Metabolism > Amino acid metabolism

## Histidine biosynthesis, PRPP => histidine (module M00026, complete in this genome)
1) 5-Phospho-alpha-D-ribose 1-diphosphate <=> 1-(5-Phospho-D-ribosyl)-ATP. 1-(5-Phospho-D-ribosyl)-ATP + Diphosphate <=> ATP + 5-Phospho-alpha-D-ribose 1-diphosphate (R01071, EC 2.4.2.17). Catalysed by ATP phosphoribosyltransferase: KE3_1361; ATP phosphoribosyltransferase regulatory subunit: KE3_1362.
2) 1-(5-Phospho-D-ribosyl)-ATP => Phosphoribosyl-AMP. 1-(5-Phospho-D-ribosyl)-ATP + H2O <=> Phosphoribosyl-AMP + Diphosphate (R04035, EC 3.6.1.31). Catalysed by phosphoribosyl-ATP pyrophosphohydrolase: KE3_1353.
3) Phosphoribosyl-AMP => 5-(5-Phospho-D-ribosylaminoformimino)-1-(5-phosphoribosyl)-imidazole-4-carboxamide. Phosphoribosyl-AMP + H2O <=> 5-(5-Phospho-D-ribosylaminoformimino)-1-(5-phosphoribosyl)-imidazole-4-carboxamide (R04037, EC 3.5.4.19). Catalysed by phosphoribosyl-AMP cyclohydrolase: KE3_1354.
4) 5-(5-Phospho-D-ribosylaminoformimino)-1-(5-phosphoribosyl)-imidazole-4-carboxamide <=> N-(5'-Phospho-D-1'-ribulosylformimino)-5-amino-1-(5''-phospho-D-ribosyl)-4-imidazolecarboxamide (R04640, EC 5.3.1.16). Catalysed by phosphoribosylformimino-5-aminoimidazole carboxamide ribotide isomerase: KE3_1356.
5) N-(5'-Phospho-D-1'-ribulosylformimino)-5-amino-1-(5''-phospho-D-ribosyl)-4-imidazolecarboxamide => D-erythro-1-(Imidazol-4-yl)glycerol 3-phosphate. N-(5'-Phospho-D-1'-ribulosylformimino)-5-amino-1-(5''-phospho-D-ribosyl)-4-imidazolecarboxamide + L-Glutamine <=> D-erythro-1-(Imidazol-4-yl)glycerol 3-phosphate + 1-(5'-Phosphoribosyl)-5-amino-4-imidazolecarboxamide + L-Glutamate (R04558, EC 4.3.2.10). Catalysed by imidazole glycerol-phosphate synthase subunit HisF: KE3_1355; imidazole glycerol-phosphate synthase subunit HisH: KE3_1357.
6) D-erythro-1-(Imidazol-4-yl)glycerol 3-phosphate => 3-(Imidazol-4-yl)-2-oxopropyl phosphate. D-erythro-1-(Imidazol-4-yl)glycerol 3-phosphate <=> 3-(Imidazol-4-yl)-2-oxopropyl phosphate + H2O (R03457, EC 4.2.1.19). Catalysed by imidazoleglycerol-phosphate dehydratase: KE3_1358.
7) 3-(Imidazol-4-yl)-2-oxopropyl phosphate <=> L-Histidinol phosphate. L-Histidinol phosphate + 2-Oxoglutarate <=> 3-(Imidazol-4-yl)-2-oxopropyl phosphate + L-Glutamate (R03243, EC 2.6.1.9). Catalysed by histidinol-phosphate aminotransferase: KE3_1363.
8) L-Histidinol phosphate => L-Histidinol. L-Histidinol phosphate + H2O <=> L-Histidinol + Orthophosphate (R03013, EC 3.1.3.15). Catalysed by histidinol-phosphatase (PHP family): KE3_0703.
9) L-Histidinol => L-Histidinal. L-Histidinol + NAD+ <=> L-Histidinal + NADH + H+ (R03012, EC 1.1.1.23). Catalysed by histidinol dehydrogenase: KE3_1360.
10) L-Histidinal => L-Histidine. L-Histidinal + H2O + NAD+ <=> L-Histidine + NADH + H+ (R01163, EC 1.1.1.23). Catalysed by histidinol dehydrogenase: KE3_1360.

## Compounds on the reference map, across all species
L-Glutamate; 2-Oxoglutarate; L-Aspartate; 5-Phospho-alpha-D-ribose 1-diphosphate; L-Histidine; Carnosine; Histamine; N-Formimino-L-glutamate; Urocanate; L-Histidinol; N-Formyl-L-aspartate; N-Formyl-L-glutamate; L-Histidinol phosphate; N(pi)-Methyl-L-histidine; beta-Alanyl-N(pi)-methyl-L-histidine; 3-(Imidazol-4-yl)-2-oxopropyl phosphate; L-Histidinal; 1-(5-Phospho-D-ribosyl)-ATP; Phosphoribosyl-AMP; Imidazole-4-acetate; Imidazol-5-yl-pyruvate; N-Formimino-L-aspartate; 4-Imidazolone-5-propanoate; 1-(5-Phosphoribosyl)imidazole-4-acetate; D-erythro-1-(Imidazol-4-yl)glycerol 3-phosphate; 1-(5'-Phosphoribosyl)-5-amino-4-imidazolecarboxamide; 5-(5-Phospho-D-ribosylaminoformimino)-1-(5-phosphoribosyl)-imidazole-4-carboxamide; N-(5'-Phospho-D-1'-ribulosylformimino)-5-amino-1-(5''-phospho-D-ribosyl)-4-imidazolecarboxamide; N-Methylhistamine; Imidazole-4-acetaldehyde; (1-Ribosylimidazole)-4-acetate; 4-Imidazolone-5-acetate; 4-(beta-Acetylaminoethyl)imidazole; Hydantoin-5-propionate; Imidazole lactate; Ergothioneine; Thiourocanic acid; 4-Oxoglutaramate; Hercynine; Methylimidazole acetaldehyde; Methylimidazoleacetic acid; N-Carbamyl-L-glutamate; Isoglutamine; Formylisoglutamine; Dihydrourocanate; S-(Hercyn-2-yl)-L-cysteine S-oxide; gamma-L-Glutamyl-S-(hercyn-2-yl)-L-cysteine S-oxide

## Modules complete in this genome
Histidine biosynthesis, PRPP => histidine (M00026)

## Related pathways
Pentose phosphate pathway; Purine metabolism; Alanine, aspartate and glutamate metabolism
